A KEGG organism pathway
Organism: Streptomyces violaceusniger (Prokaryotes > Bacteria > Actinomycetota > Streptomyces)
Derived from the reference map by orthology, which does not show that the pathway is active here.

## Reactions
  Formaldehyde => Formate. Formaldehyde + NAD+ + H2O <=> Formate + NADH + H+ (R00604, EC 1.2.1.46). Catalysed by glutathione-independent formaldehyde dehydrogenase: Strvi_3648, Strvi_3425.
  Chloroacetaldehyde => Chloroacetic acid. Chloroacetaldehyde + NAD+ + H2O <=> Chloroacetic acid + NADH + H+ (R05286, EC 1.2.1.3). Catalysed by aldehyde dehydrogenase (NAD+): Strvi_8918, Strvi_5973, Strvi_8542, Strvi_7409, Strvi_6581.
  Chloroacetic acid => Glycolate. Chloroacetic acid + H2O <=> Glycolate + Hydrochloric acid (R05287, EC 3.8.1.2, 3.8.1.3). Catalysed by 2-haloacid dehalogenase: Strvi_9110; haloacetate dehalogenase: Strvi_0933.
  trans-3-Chloro-2-propene-1-ol => trans-3-Chloroallyl aldehyde. trans-3-Chloro-2-propene-1-ol + NAD+ <=> trans-3-Chloroallyl aldehyde + NADH + H+ (R05233, EC 1.1.1.1). Catalysed by alcohol dehydrogenase: Strvi_4446; S-(hydroxymethyl)glutathione dehydrogenase / alcohol dehydrogenase: Strvi_4559, Strvi_7392; alcohol dehydrogenase, propanol-preferring: Strvi_3326, Strvi_4394, Strvi_7974.
  trans-3-Chloroallyl aldehyde => trans-3-Chloroacrylic acid. trans-3-Chloroallyl aldehyde + H2O <=> trans-3-Chloroacrylic acid + 2 H+ (R05237, EC 1.2.1.3). Catalysed by aldehyde dehydrogenase (NAD+): Strvi_8918, Strvi_5973, Strvi_8542, Strvi_7409, Strvi_6581.
  cis-3-Chloro-2-propene-1-ol => cis-3-Chloroallyl aldehyde. cis-3-Chloro-2-propene-1-ol + NAD+ <=> cis-3-Chloroallyl aldehyde + NADH + H+ (R05234, EC 1.1.1.1). Catalysed by alcohol dehydrogenase: Strvi_4446; S-(hydroxymethyl)glutathione dehydrogenase / alcohol dehydrogenase: Strvi_4559, Strvi_7392; alcohol dehydrogenase, propanol-preferring: Strvi_3326, Strvi_4394, Strvi_7974.
  cis-3-Chloroallyl aldehyde => cis-3-Chloroacrylic acid. cis-3-Chloroallyl aldehyde + H2O <=> cis-3-Chloroacrylic acid + 2 H+ (R05238, EC 1.2.1.3). Catalysed by aldehyde dehydrogenase (NAD+): Strvi_8918, Strvi_5973, Strvi_8542, Strvi_7409, Strvi_6581.

This pathway is Chloroalkane and chloroalkene degradation - Streptomyces violaceusniger.
KEGG pathway svl00625
Class: Metabolism > Xenobiotics biodegradation and metabolism
